Pathway: Amino sugar and nucleotide sugar metabolism - Pseudomonas multiresinivorans
KEGG pathway pmui00520
Organism: Pseudomonas multiresinivorans (Prokaryotes > Bacteria > other Gammaproteobacteria > Pseudomonas)
Derived from the reference map by orthology, which does not show that the pathway is active here.
Class: Metabolism > Glycan biosynthesis and metabolism

UDP-MurNAc biosynthesis, Fru-6P => UDP-MurNAc (module M00995, complete in this genome)
(1) D-Fructose 6-phosphate => D-Glucosamine 6-phosphate. L-Glutamine + D-Fructose 6-phosphate <=> L-Glutamate + D-Glucosamine 6-phosphate (R00768, EC 2.6.1.16). Catalysed by glutamine---fructose-6-phosphate transaminase (isomerizing): glmS (G4G71_01765).
(2) D-Glucosamine 6-phosphate <=> alpha-D-Glucosamine 1-phosphate. alpha-D-Glucosamine 1-phosphate <=> D-Glucosamine 6-phosphate (R02060, EC 5.4.2.10). Catalysed by phosphoglucosamine mutase: glmM (G4G71_07330).
(3) alpha-D-Glucosamine 1-phosphate => N-Acetyl-alpha-D-glucosamine 1-phosphate. Acetyl-CoA + alpha-D-Glucosamine 1-phosphate <=> CoA + N-Acetyl-alpha-D-glucosamine 1-phosphate (R05332, EC 2.3.1.157). Catalysed by bifunctional UDP-N-acetylglucosamine pyrophosphorylase / glucosamine-1-phosphate N-acetyltransferase: glmU (G4G71_02910).
(4) N-Acetyl-alpha-D-glucosamine 1-phosphate => UDP-N-acetyl-alpha-D-glucosamine. UTP + N-Acetyl-alpha-D-glucosamine 1-phosphate <=> Diphosphate + UDP-N-acetyl-alpha-D-glucosamine (R00416, EC 2.7.7.23). Catalysed by bifunctional UDP-N-acetylglucosamine pyrophosphorylase / glucosamine-1-phosphate N-acetyltransferase: glmU.
(5) UDP-N-acetyl-alpha-D-glucosamine => UDP-N-acetyl-3-(1-carboxyvinyl)-D-glucosamine. Phosphoenolpyruvate + UDP-N-acetyl-alpha-D-glucosamine <=> UDP-N-acetyl-3-(1-carboxyvinyl)-D-glucosamine + Orthophosphate (R00660, EC 2.5.1.7). Catalysed by UDP-N-acetylglucosamine 1-carboxyvinyltransferase: murA (G4G71_27040).
(6) UDP-N-acetyl-3-(1-carboxyvinyl)-D-glucosamine => UDP-N-acetylmuramate. UDP-N-acetylmuramate + NAD+ <=> UDP-N-acetyl-3-(1-carboxyvinyl)-D-glucosamine + NADH + H+ (R03191, EC 1.3.1.98). Catalysed by UDP-N-acetylmuramate dehydrogenase: murB (G4G71_20135). Alternatively: UDP-N-acetylmuramate + NADP+ <=> UDP-N-acetyl-3-(1-carboxyvinyl)-D-glucosamine + NADPH + H+ (R03192, EC 1.3.1.98). Catalysed by UDP-N-acetylmuramate dehydrogenase: murB.

UDP-MurNAc biosynthesis, anhMurNAc => UDP-MurNAc (module M00996, complete in this genome)
(1) 1,6-Anhydro-N-acetyl-beta-muramate => N-Acetylmuramic acid 6-phosphate. ATP + 1,6-Anhydro-N-acetyl-beta-muramate + H2O <=> ADP + N-Acetylmuramic acid 6-phosphate (R12755, EC 2.7.1.170). Catalysed by anhydro-N-acetylmuramic acid kinase: G4G71_29490.
(2) N-Acetylmuramic acid 6-phosphate => N-Acetylmuramate. N-Acetylmuramic acid 6-phosphate + H2O <=> N-Acetylmuramate + Orthophosphate (R11785, EC 3.1.3.105). Catalysed by N-acetyl-D-muramate 6-phosphate phosphatase: mupP (G4G71_21715).
(3) N-Acetylmuramate => N-Acetylmuramic acid alpha-1-phosphate. N-Acetylmuramate + ATP <=> N-Acetylmuramic acid alpha-1-phosphate + ADP (R11024, EC 2.7.1.221). Catalysed by N-acetylmuramate 1-kinase: G4G71_17270, G4G71_29750.
(4) N-Acetylmuramic acid alpha-1-phosphate => UDP-N-acetylmuramate. N-Acetylmuramic acid alpha-1-phosphate + UTP <=> UDP-N-acetylmuramate + Diphosphate (R11025, EC 2.7.7.99). Catalysed by N-acetyl-alpha-D-muramate 1-phosphate uridylyltransferase: G4G71_29745.

UDP-Glc biosynthesis, Glc => UDP-Glc (module M00549, complete in this genome)
(1) alpha-D-Glucose => alpha-D-Glucose 6-phosphate. ATP + alpha-D-Glucose <=> ADP + alpha-D-Glucose 6-phosphate (R01786, EC 2.7.1.2). Catalysed by glucokinase: G4G71_23725.
(2) alpha-D-Glucose 6-phosphate <=> D-Glucose 1-phosphate. D-Glucose 1-phosphate <=> alpha-D-Glucose 6-phosphate (R00959, EC 5.4.2.2). Catalysed by phosphomannomutase / phosphoglucomutase: G4G71_03955.
(3) D-Glucose 1-phosphate <=> UDP-glucose. UTP + D-Glucose 1-phosphate <=> Diphosphate + UDP-glucose (R00289, EC 2.7.7.9). Catalysed by UTP--glucose-1-phosphate uridylyltransferase: galU (G4G71_14665).

GDP-Man biosynthesis, Fru-6P => GDP-Man (module M01000, complete in this genome)
(1) D-Fructose 6-phosphate <=> D-Mannose 6-phosphate. D-Mannose 6-phosphate <=> D-Fructose 6-phosphate (R00772, EC 5.3.1.8). Catalysed by mannose-1-phosphate guanylyltransferase / mannose-6-phosphate isomerase: G4G71_02270, G4G71_04920, G4G71_08920.
(2) D-Mannose 6-phosphate <=> D-Mannose 1-phosphate (R01818, EC 5.4.2.8). Catalysed by phosphomannomutase / phosphoglucomutase: G4G71_03955.
(3) D-Mannose 1-phosphate <=> GDP-mannose. GTP + D-Mannose 1-phosphate <=> Diphosphate + GDP-mannose (R00885, EC 2.7.7.13). Catalysed by mannose-1-phosphate guanylyltransferase / mannose-6-phosphate isomerase: G4G71_02270, G4G71_04920, G4G71_08920.

Further reactions
UDP-glucose => UDP-glucuronate. UDP-glucose + H2O + 2 NAD+ <=> UDP-glucuronate + 2 NADH + 2 H+ (R00286, EC 1.1.1.22). Catalysed by UDPglucose 6-dehydrogenase: G4G71_27495.
UDP-glucose <=> UDP-alpha-D-galactose (R00291, EC 5.1.3.2). Catalysed by UDP-glucose 4-epimerase: G4G71_02995, galE (G4G71_27550), G4G71_29040.
UDP-N-acetyl-alpha-D-glucosamine <=> UDP-N-acetyl-D-mannosamine (R00420, EC 5.1.3.14). Catalysed by UDP-N-acetylglucosamine 2-epimerase (non-hydrolysing): wecB (G4G71_04890), wecB (G4G71_21430).
N-Acetyl-D-glucosamine => N-Acetyl-alpha-D-glucosamine 1-phosphate. N-Acetyl-D-glucosamine + ATP <=> N-Acetyl-alpha-D-glucosamine 1-phosphate + ADP (R08968, EC 2.7.1.162, 2.7.1.-). Catalysed by N-acetylmuramate 1-kinase: G4G71_17270, G4G71_29750.
Chitobiose => N-Acetyl-D-glucosamine. Chitobiose + H2O <=> 2 N-Acetyl-D-glucosamine (R00022, EC 3.2.1.52). Catalysed by beta-N-acetylhexosaminidase: nagZ (G4G71_20245).
alpha-D-Glucose 6-phosphate <=> beta-D-Fructose 6-phosphate (R02740, EC 5.3.1.9). Catalysed by glucose-6-phosphate isomerase: pgi (G4G71_07445).
alpha-D-Glucose 6-phosphate <=> D-Fructose 6-phosphate (R13199, EC 5.3.1.9). Catalysed by glucose-6-phosphate isomerase: pgi.
D-Glucose 1-phosphate => dTDP-glucose. dTTP + D-Glucose 1-phosphate <=> Diphosphate + dTDP-glucose (R02328, EC 2.7.7.24). Catalysed by glucose-1-phosphate thymidylyltransferase: rfbA (G4G71_04385), rfbA (G4G71_04870).
GDP-mannose => GDP-D-mannuronate. GDP-mannose + H2O + 2 NAD+ <=> GDP-D-mannuronate + 2 NADH + 2 H+ (R00880, EC 1.1.1.132). Catalysed by GDP-mannose 6-dehydrogenase: G4G71_08975.

Modules complete in this genome
UDP-Glc biosynthesis, Glc => UDP-Glc (M00549)
UDP-GlcNAc biosynthesis, prokaryotes, Fru-6P => UDP-GlcNAc (M00909)
UDP-MurNAc biosynthesis, Fru-6P => UDP-MurNAc (M00995)
UDP-MurNAc biosynthesis, anhMurNAc => UDP-MurNAc (M00996)
GDP-Man biosynthesis, Fru-6P => GDP-Man (M01000)
